Protein modification > methylation > glutamate O-carboxy-methyltransferase
Setaria viridis, MapMan bin assignment (PLAZA 5.0)

Identifier: 18.10.1
Parent bin: Protein modification > methylation

Genes assigned to this bin (1):
- LOC117859647 (uncharacterized LOC117859647)
